Organism: Cryobacterium tepidiphilum. Proteins placed by automatic annotation (unreviewed entries).

Sub-pathway: chorismate from D-erythrose 4-phosphate and phosphoenolpyruvate
Step 1 of 7: 3-deoxy-7-phosphoheptulonate synthase (EC 2.5.1.54). Genes: EEJ31_09590 (A0A3M8L275)
  D-erythrose 4-phosphate + phosphoenolpyruvate + H2O = 7-phospho-2-dehydro-3-deoxy-D-arabino-heptonate + phosphate [RHEA:14717]
Step 2 of 7: 3-dehydroquinate synthase (EC 4.2.3.4). Genes: aroB (EEJ31_03940, A0A3M8LP15)
  7-phospho-2-dehydro-3-deoxy-D-arabino-heptonate = 3-dehydroquinate + phosphate [RHEA:21968]
Step 3 of 7: 3-dehydroquinate dehydratase (EC 4.2.1.10). Genes: aroQ (EEJ31_03930, A0A3M8LM06)
  3-dehydroquinate = 3-dehydroshikimate + H2O [RHEA:21096]
Step 5 of 7: shikimate kinase (EC 2.7.1.71). Genes: aroK (EEJ31_03945, A0A3M8LP81)
  shikimate + ATP = 3-phosphoshikimate + ADP + H(+) [RHEA:13121]
Step 6 of 7: 3-phosphoshikimate 1-carboxyvinyltransferase (EC 2.5.1.19). Genes: aroA (EEJ31_12910, A0A3M8KU78)
  3-phosphoshikimate + phosphoenolpyruvate = 5-O-(1-carboxyvinyl)-3-phosphoshikimate + phosphate [RHEA:21256]
Step 7 of 7: chorismate synthase (EC 4.2.3.5). Genes: aroC (EEJ31_03950, A0A3M8LM54)
  5-O-(1-carboxyvinyl)-3-phosphoshikimate = chorismate + phosphate [RHEA:21020]

Pathway: chorismate biosynthesis (metabolic intermediate biosynthesis) in Cryobacterium tepidiphilum.
